Coenzyme F0 biosynthesis in Streptomyces subrutilus

Class: Cofactor biosynthesis. Proteins placed by automatic annotation (unreviewed entries).

Member: 5-amino-6-(D-ribitylamino)uracil--L-tyrosine 4-hydroxyphenyl transferase (EC 2.5.1.147); 7,8-didemethyl-8-hydroxy-5-deazariboflavin synthase (EC 4.3.1.32). Genes: fbiC (BGK67_14610, A0A1E5PS81), CP968_19360 (A0A5P2URF2)
  5-amino-6-(D-ribitylamino)uracil + L-tyrosine + S-adenosyl-L-methionine = 5-amino-5-(4-hydroxybenzyl)-6-(D-ribitylimino)-5,6-dihydrouracil + 2-iminoacetate + 5'-deoxyadenosine + L-methionine + H(+) [RHEA:55200]
  5-amino-5-(4-hydroxybenzyl)-6-(D-ribitylimino)-5,6-dihydrouracil + S-adenosyl-L-methionine = 7,8-didemethyl-8-hydroxy-5-deazariboflavin + 5'-deoxyadenosine + L-methionine + NH4(+) + H(+) [RHEA:55204]
